Organism: Bacteroides coprosuis DSM 18011. Proteins placed by automatic annotation (unreviewed entries).

Sub-pathway: L-leucine from 3-methyl-2-oxobutanoate
Step 1 of 4: 2-isopropylmalate synthase (EC 2.3.3.13). Genes: leuA (Bcop_1658, F3ZQX7)
  3-methyl-2-oxobutanoate + acetyl-CoA + H2O = (2S)-2-isopropylmalate + CoA + H(+) [RHEA:21524]
Step 2 of 4: 3-isopropylmalate dehydratase (EC 4.2.1.33). Genes: leuD (Bcop_1656, F3ZQX5), Bcop_1657 (F3ZQX6)
  (2R,3S)-3-isopropylmalate = (2S)-2-isopropylmalate [RHEA:32287]
Step 3 of 4: 3-isopropylmalate dehydrogenase (EC 1.1.1.85). Genes: leuB (Bcop_1654, F3ZQX3)
  (2R,3S)-3-isopropylmalate + NAD(+) = 4-methyl-2-oxopentanoate + CO2 + NADH [RHEA:32271]
Step 4 of 4: branched-chain-amino-acid transaminase (EC 2.6.1.42). Genes: Bcop_0165 (F3ZPM5)
  L-isoleucine + 2-oxoglutarate = (S)-3-methyl-2-oxopentanoate + L-glutamate [RHEA:24801]
  L-valine + 2-oxoglutarate = 3-methyl-2-oxobutanoate + L-glutamate [RHEA:24813]
  L-leucine + 2-oxoglutarate = 4-methyl-2-oxopentanoate + L-glutamate [RHEA:18321]

Pathway: L-leucine biosynthesis (amino-acid biosynthesis) in Bacteroides coprosuis DSM 18011.
